# augustus_masked-scaffold00434-abinit-gene-0.12 targets (part 3 of 6)

Organism: Castanea mollissima
Source: PlantRegMap

Genes with the motif in their promoter, continued:
g33099, g33120, g33131, g33188, g33196, g33223, g33242, g33244, g33247, g3325, g33262, g33300, g3333, g33333, g3336, g33365, g33409, g33450, g33478, g33505, g33523, g33538, g33559, g33581, g33610,
g33633, g33679, g33686, g3372, g33720, g33750, g33764, g33788, g33809, g33891, g33895, g33906, g33928, g33936, g33947, g33959, g33963, g33972, g33976, g33991, g34000, g34050, g3406, g34063, g34070,
g34072, g34074, g341, g34102, g34109, g34192, g34210, g34223, g34279, g34280, g3431, g34372, g34428, g34479, g34501, g34516, g34521, g34565, g34616, g34620, g34650, g34663, g34754, g34758, g34785,
g34799, g34817, g34834, g34836, g34837, g34844, g34852, g34870, g34872, g34879, g34895, g34906, g34923, g34932, g34949, g34960, g34984, g34985, g35023, g35026, g35028, g35059, g35065, g35066, g35073,
g35079, g35093, g35151, g35155, g35158, g3516, g35175, g35182, g35219, g35223, g3524, g35265, g35343, g35353, g35365, g35377, g35399, g35403, g35413, g35420, g35421, g35453, g35488, g35508, g35512,
g35515, g35518, g35614, g35622, g35641, g35658, g35659, g35661, g35682, g35698, g3574, g35761, g35776, g35808, g35832, g35846, g3588, g359, g35914, g35935, g35945, g35951, g35956, g35977, g35982,
g36015, g36092, g36096, g361, g36129, g36181, g36244, g36250, g36272, g36274, g36295, g36296, g3630, g36303, g3631, g36324, g36363, g36412, g36473, g36486, g36521, g36551, g36553, g36564, g36609,
g36612, g3662, g36622, g36624, g36625, g36701, g36712, g36725, g36732, g36744, g3675, g36782, g36809, g36831, g3686, g36944, g36958, g36962, g3698, g36982, g37011, g37027, g37103, g37104, g37115,
g37156, g37157, g37164, g37177, g37212, g37243, g37246, g37248, g37264, g37290, g37312, g37319, g37320, g37324, g3733, g37339, g37348, g37378, g37381, g37394, g37414, g37428, g37472, g37519, g37534,
g37546, g37552, g37564, g37570, g37592, g37593, g37595, g37608, g37610, g37646, g37663, g37673, g37679, g37687, g3770, g37700, g37721, g37730, g3779, g37852, g37853, g37859, g37880, g37908, g37910,
g37921, g3796, g37982, g37988, g38035, g3804, g38066, g38088, g38094, g38115, g38140, g38192, g38198, g38206, g38277, g38290, g38336, g38365, g38394, g38401, g38467, g38468, g38481, g38501, g38547,
g38579, g38585, g38644, g38647, g38665, g38672, g38703, g38711, g38749, g38757, g38784, g38862, g38867, g3887, g38870, g38880, g38887, g3889, g38903, g38910, g38937, g38942, g38950, g38986, g3901,
g39021, g39032, g39036, g39044, g39102, g39110, g39115, g39132, g39137, g39147, g39205, g39218, g39234, g39262, g39265, g39271, g39294, g39360, g39372, g39390, g394, g3940, g39401, g39411, g39457,
g3946, g39471, g39507, g39536, g39546, g39565, g39584, g39585, g39601, g39629, g39691, g39709, g39731, g39788, g39841, g39857, g39858, g39873, g39942, g39966, g4001, g40014, g40020, g40036, g40093,
g40108, g40114, g40136, g40143, g40172, g40199, g40203, g40242, g40245, g40247, g40285, g40302, g40388, g40390, g40406, g40413, g40432, g4044, g40452, g40479, g40523, g40524, g40526, g40568, g40578,
g40587, g40610, g40641, g40660, g40727, g40755, g40762, g40804, g40844, g40929, g41054, g41055, g41098, g41100, g41160, g41176, g41179, g41214, g41221, g41229, g41234, g4126, g41265, g4127, g41278,
g41291, g41314, g41336, g41348, g41378, g41379, g4151, g41519, g41617, g41621, g41638, g41653, g41721, g41722, g41735, g41746, g41756, g41757, g41761, g41793, g41819, g41823, g41825, g41834, g41841,
g41851, g41891, g4191, g41919, g41930, g41950, g41981, g41988, g42000, g42013, g42016, g42017, g42024, g42042, g42047, g42064, g42095, g42109, g42146, g42190, g42192, g42226, g4223, g42241, g42275,
g42276, g4228, g42297, g42298, g42315, g42320, g42335, g42347, g42357, g42365, g42422, g42440, g42460, g42474, g42480, g42481, g42488, g42505, g42513, g4259, g42677, g42701, g42725, g42741, g42786,
g42787, g42788, g42836, g42848, g42853, g42869, g42875, g42876, g42934, g42938, g42958, g43011, g43012, g43038, g43039, g4304, g43087, g4309, g43105, g43116, g43118, g43144, g43154, g43164, g43193,
g43225, g43245, g43270, g43274, g43294, g43326, g43345, g43367, g43375, g43376, g43388, g43405, g4341, g43414, g43459, g43476, g43480, g43622, g43630, g43648, g4368, g43694, g43722, g43723, g43742,
g43746, g43772, g43803, g43836, g43847, g43864, g43883, g43884, g4390, g43904, g4391, g4394, g43983, g43995, g44005, g44036, g44068, g44074, g44082, g44083, g44141, g44186, g44204, g44230, g44240,
g44243, g44244, g44274, g44276, g44340, g44365, g44408, g44413, g44434, g4444, g44489, g44564, g44639, g44659, g44660, g44680, g44700, g44707, g44722, g4486, g44864, g44881, g44912, g44933, g44951,
g44975, g45001, g45024, g45086, g45112, g45119, g4512, g45148, g4516, g45165, g45189, g45194, g4520, g45233, g45240, g45252, g45262, g45264, g45282, g45310, g45372, g45389, g45394, g45485, g45489,
g45490, g45495, g4550, g4552, g45525, g45537, g45575, g45607, g45637, g45705, g45724, g4576, g45796, g4581, g45825, g4588, g45880, g45916, g45919, g45958, g45975, g45995, g46029, g46057, g46072,
g46187, g46231, g46262, g46274, g46328, g46352, g46379, g46429, g46432, g46468, g46495, g46512, g46527, g46546, g46576, g46579, g46583, g46621, g4663, g46636, g46669, g46735, g4674, g46747, g46769,
g46786, g46828, g4683, g46838, g46840, g46847, g46853, g46861, g46915, g46926, g46973, g46982, g47020, g47024, g47047, g47059, g47064, g47072, g47152, g47177, g47181, g47195, g47202, g47262, g47282,
g47334, g47339, g4734, g47346, g47411, g4742, g47421, g47496, g47523, g47532, g47535, g47584, g47650, g47695, g47711, g4773, g47735, g47741, g47745, g47755, g47762, g47770, g47781, g47800, g47803,
g47826, g47834, g47847, g4787, g47874, g47875, g47900, g47935, g47958, g47972, g47980, g48018, g48038, g48077, g4808, g48092, g48107, g48144, g48160, g48163, g48185, g482, g48213, g48255, g48287,
g48311, g48324, g48328, g48336, g48387, g48411, g48468, g48519, g48521, g48522, g48582, g48583, g48595, g48619, g48637, g48648, g48649, g48657, g48698, g48715, g48741, g48771, g48786, g48835, g48895,
g48908, g48929, g48955, g48956, g48982, g49017, g49018, g49043, g49053, g49055, g49106, g49114, g4912, g49143, g49153, g49154, g49156, g49158, g49211, g49229, g49300, g49325, g49348, g49413, g4947,
g49475, g49487, g49515, g49539, g49542, g4957, g49584, g49608, g49627, g49657, g49693, g49699, g49708, g49716, g49737, g49753, g49761, g49768, g49769, g4977, g49780, g49784, g49790, g4984, g49841,
g49845, g49876, g49893, g49894, g49930, g49937, g4994, g50053, g50062, g50091, g50106, g50107, g50143, g50145, g50163, g50211, g50229, g50237, g5026, g50270, g50320, g50325, g50326, g50376, g50406,
g50408, g50418, g50460, g50479, g50494, g50498, g50509, g50512, g50530, g50614, g50648, g50660, g50665, g50668, g50677, g50736, g50737, g50748, g50752, g50761, g50773, g50802, g50806, g50811, g50879,
g50885, g5095, g50995, g51024, g51027, g5104, g51085, g51086, g51094, g51097, g51099, g51106, g51130, g5115, g51171, g51196, g51208, g51212, g51247, g51266, g51271, g51285, g51308, g51321, g51344,
g51389, g51399, g5141, g51454, g51461, g51529, g51533, g51573, g51589, g5161, g51632, g51643, g51658, g51673, g51679, g51685, g51699, g5171, g51727, g51744, g51768, g51810, g51834, g51836, g51855,
g51891, g51935, g52020, g5217, g52223, g52225, g52227, g52283, g52291, g52301, g5233, g52361, g52364, g52373, g52380, g52438, g52440, g52457, g52465, g52488, g52546, g5255, g52550, g52575, g52593,
g52650, g52653, g52688, g52770, g52791, g52803, g52809, g52821, g52841, g5286, g5290, g52909, g52951, g52956, g52983, g52989, g52992, g52995, g53006, g53010, g53030, g53056, g53065, g53089, g5309,
g53105, g53118, g53155, g53162, g53171, g53185, g53243, g53253, g53321, g5333, g53364, g53370, g53389, g53425, g53437, g53448, g53475, g5349, g53505, g53542, g53548, g5355, g53605, g5361, g53611,
g53625, g53676, g53702, g5371, g5372, g53736, g53737, g53760, g53799, g5384, g53851, g53859, g53909, g53924, g53966, g53997, g54017, g5402, g54058, g54064, g54090, g54117, g54121, g54169, g54202,
g54242, g54244, g54253, g54287, g5432, g5433, g54357, g54363, g54375, g54383, g54429, g54450, g54501, g5452, g54565, g54576, g54583, g5459, g54593, g54598, g54599, g54635, g5466, g54662, g54685,
g54688, g5474, g54790, g54794, g54814, g54829, g54832, g54838, g54858, g54875, g5488, g54881, g54902, g5491, g54975, g55003, g55070, g55076, g55087, g55094, g55118, g55136, g55173, g55175, g5518,
g5526, g55280, g55286, g55291, g55292, g55293, g55298, g55305, g55351, g55363, g55389, g55448, g55468, g55601, g55602, g55634, g55685, g55774, g55860, g55895, g55928, g55955, g55973, g5605, g56060,
g56082, g56108, g5617, g56178, g56184, g56202, g56253, g56260, g56286, g56300, g56356, g56381, g5639, g56395, g56435, g56451, g5646, g56468, g56478, g56490, g565, g56515, g5652, g56575, g56577,
g56593, g56604, g56619, g56640, g56648, g56666, g56692, g56716, g56730, g56732, g56740, g56750, g56756, g56784, g56791, g56802, g56851, g56896, g56915, g56934, g5695, g56966, g56980, g56995, g56997,
g57015, g57018, g57020, g57097, g57116, g57126, g57140, g57184, g57198, g57199, g57201, g57216, g57227, g57230, g57234, g57257, g57309, g57368, g57380, g57396, g57438, g5744, g57447, g57469, g5750,
g57503, g5752, g57541, g57547, g57558, g57561, g57564, g57575, g57618, g57669, g57708, g57711, g57712, g57717, g57729, g57763, g57774, g57788, g57833, g57875, g57878, g57907, g57917, g5792, g57925,
g57945, g57957, g57996, g58004, g58022, g5805, g58054, g58100, g58102, g58122, g58164, g58166, g58172, g58227, g58235, g58280, g58281, g58318, g5832, g58347, g58387, g58396, g58407, g58438, g58507,
g5855, g58558, g58597, g58623, g58652, g5866, g58674, g58684, g58687, g5869, g58725, g58774, g58791, g58803, g58865, g58872, g58874, g58878, g58894, g58903, g58911, g58912, g58959, g58987, g58993,
g58994, g59044, g59059, g59088, g59104, g59142, g59149, g59160, g59166, g59170, g59200, g59230, g59247, g5928, g59318, g59342, g59352, g59407, g59478, g59481, g59484, g59498, g59501, g59504, g59505,
g59522, g59525, g59579, g59582, g59583, g59619, g59650, g5966, g59667, g59763, g59790, g59801, g59866, g59877, g59887, g5990, g59906, g59942, g59998, g60000, g60012, g60013, g60035, g60109, g60112,
g60130, g60146, g60184, g6028, g60281, g60282, g60345, g60346, g60355, g60357, g60364, g60371, g60407, g60410, g60527, g60531, g60532, g60556, g60575, g60607, g60623, g60624, g60664, g60721, g60742,
g60743, g60770, g6078, g60786, g60815, g60829, g60858, g60868, g60873, g60922, g60932, g6094, g6095, g60997, g61017, g61025, g61061, g61147, g61159, g61169, g61172, g61194, g61203, g61207, g61208,
g61214, g61227, g61273, g61331, g6135, g61356, g61381, g61383, g61393, g61398, g6144, g61440, g61442, g61457, g61465, g61504, g61515, g61521, g61605, g61620, g61653, g61661, g61683, g61704, g61705,
g61728, g61761, g61763, g61782, g61786, g61795, g61809, g61839, g61864, g61868, g61885, g6190, g61902, g61967, g61973, g61975, g61982, g61988, g61991, g61994, g62002, g62005, g62082, g62143, g62157,
g6217, g62174, g62175, g62188, g62222, g62235, g62243, g62259, g62266, g62294, g6230, g62313, g62370, g62414, g62477, g62496, g62503, g62518, g62519, g62530, g62531, g62570, g62581, g62587, g62590,
g62593, g62601, g62650, g62651, g62722, g62734, g6274, g62745, g62859, g62861, g62938, g62942, g6297, g62979, g63060, g6314, g63154, g63166, g63211, g63212, g63218, g63222, g63248, g63286, g63290,
g63305, g6334, g63359, g63369, g6337, g63399, g63400, g63402, g63478, g6349, g63510, g63513, g63518, g63572, g63591, g63600, g63607, g63609, g63662, g63713, g63787, g63810, g6383, g63852, g6386,
g63860, g63876, g6391, g63981, g63991, g64030, g64082, g64086, g64099, g64107, g64173, g64246, g64378, g64396, g64409, g64451, g64494, g64508, g64515, g64552, g64559, g64597, g64607, g64695, g6470,
g64702, g64748, g64766, g64784, g64786, g64802, g64816, g64833, g64835, g64854, g64858, g64897, g64958, g64995, g65001, g65017, g65095, g65131, g65138, g65159, g6517, g65189, g65203, g6526, g65271,
g65282, g65319, g6532, g65368, g65388, g6540, g65434, g65473, g65475, g6549, g65553, g6557, g65584, g65592, g65613, g6564, g6570, g65707, g65734, g65741, g65771, g658, g65868, g65883, g65919,
g65927, g65949, g65955, g66004, g66010, g66014, g6608, g66085, g6610, g66165, g66181, g66183, g66185, g66188, g66195, g66214, g66258, g66301, g66304, g66327, g6644, g66460, g66495, g66501, g66539,
g66600, g66654, g66659, g66669, g66703, g66750, g66755, g66756, g66770, g66781, g66791, g66828, g66847, g66890, g66897, g66898, g66947, g6708, g67081, g67117, g67128, g67132, g67203, g67240, g67270,
g67285, g67348, g67390, g67392, g67404, g67424, g67428, g67433, g67450, g67452, g6746, g67473, g67474, g67494, g67504, g67524, g67569, g67587, g67596, g67602, g67605, g67611, g67628, g6763, g67652,
g67714, g67727, g6773, g67751, g67790, g67792, g67815, g67823, g67829, g67833, g67873, g67878, g67880, g67913, g67925, g6795, g67985, g68026, g6804, g68076, g68087, g68093, g68107, g68113, g68118,
g68134, g68140, g68204, g68225, g68226, g68269, g6831, g68322, g68343, g68359, g6836, g6838, g684, g68413, g68440, g68489, g6854, g68541, g68576, g68577, g68595, g68597, g68646, g68652, g68656,
g68705, g68766, g68787, g68813, g68870, g68893, g6894, g69001, g69038, g69043, g69053, g69060, g69065, g69092, g69100, g69116, g69166, g69167, g69207, g69231, g6924, g69261, g69267, g69268, g69283,
g69288, g69321, g69337, g69374, g69414, g69466, g69475, g6950, g69541, g69548, g69555, g69640, g69664, g6967, g69670, g69677, g69688, g69711, g69742, g69747, g69762, g69766, g69795, g69815, g69884,
g69909, g69911, g69918, g69924, g6994, g69999, g70044, g70048, g7005, g70061, g70134, g70145, g70177, g70198, g70224, g70238, g70271, g70278, g70321, g7033, g70381, g7039, g7043, g70465, g70468,
g70486, g70547, g70584, g70658, g70721, g7073, g7077, g7081, g70852, g70874, g70879, g70917, g70926, g70974, g70988, g71019, g71036, g7105, g71057, g71062, g7111, g71115, g71166, g71172, g71191,
g71219, g71247, g71276, g71295, g71307, g71348, g71367, g71373, g71382, g7141, g71428, g71443, g71463, g71465, g71469, g71481, g71549, g7156, g71565, g71638, g71666, g71676, g7170, g71738, g71748,
g71765, g71766, g71796, g71809, g71821, g71832, g71909, g71935, g71959, g72017, g72022, g72044, g72056, g72059, g72084, g72108, g72115, g7213, g72131, g72152, g72158, g7222, g72234, g72256, g7228,
g72329, g72341, g72362, g72363, g72379, g72394, g72402, g72430, g72440, g72444, g72465, g72469, g7252, g72525, g72527, g7254, g72546, g72547, g72566, g72598, g72605, g72609, g72611, g72647, g72696,
g72700, g72711, g72717, g72775, g72780, g72791, g72817, g7282, g72822, g72831, g72837, g72845, g7290, g72930, g72948, g72970, g72976, g72992, g73002, g73032, g73049, g73062, g73084, g73146, g73155,
g7319, g73195, g73198, g7320, g7321, g73235, g73247, g73278, g7330, g73303, g7333, g73349, g7336, g73381, g73412, g73413, g73491, g73494, g73503, g73530, g73538, g73540, g73570, g73607, g73625,
g73638, g73664, g73670, g73776, g73782, g73804, g7382, g73820, g73871, g73872, g73884, g73914, g73949, g73950, g73973, g73974, g73981, g74023, g7405, g74077, g74078, g74101, g7412, g7413, g7414,
g74160, g74170, g74183, g7420, g74200, g74254, g74256, g74260, g74261, g74278, g74280, g74325, g74340, g74397, g74401, g74426, g74472, g74509, g74549, g74550, g74551, g74571, g74582, g74596, g74604,
g74606, g74631, g74635, g74646, g74649, g74710, g74716, g74754, g74756, g7478, g74803, g74810, g74817, g74818, g74822, g74825, g74880, g74881, g74885, g74898, g7490, g74916, g7492, g74949, g74963,
g74997, g75006, g75037, g75049, g75069, g7507, g75092, g75137, g7514, g7516, g75165, g75235, g75237, g75239, g75252, g75256, g75259, g75263, g75273, g75301, g75311, g75312, g75387, g75389, g75390,
g75398, g75399, g75409, g75410, g75414, g75419, g75425, g75431, g75432, g75454, g75486, g75497, g75507, g75508, g7551, g75556, g75557, g75613, g75635, g75645, g75683, g75700, g75701, g75733, g75734,
g75738, g7575, g75769, g75770, g75774, g75824, g75830, g75848, g75853, g75855, g75860, g75866, g75867, g75868, g75873, g75949, g75967, g75968, g75978, g75985, g75992, g76024, g76056, g76078, g76093,
g76095, g76104, g76112, g76137, g7615, g76158, g76190, g76197, g76198, g76217, g76218, g76249, g76308, g76311, g76329, g76363, g76367, g7641, g7642, g76493, g76498, g76511, g76523, g76546, g7658,
g76602, g76643, g76645, g76648, g76659, g76684, g76686, g76710, g76736, g76753, g76758, g76783, g76789, g76791, g76792, g76794, g76798, g76830, g76831, g76832, g76833, g76852, g76853, g76866, g76901,
g76919, g76948, g76951, g76952, g76965, g76989, g76996, g77017, g77030, g77035, g7706, g77065, g77068, g77075, g77076, g77082, g77087, g77096, g77098, g77099, g77107, g77114, g77118, g77122, g77126,
g77139, g77164, g77178, g77198, g77199, g77211, g77226, g77235, g77253, g77262, g77268, g77274, g77279, g77282, g77283, g7731, g77328, g77338, g77375, g77382, g77388, g77394, g77395, g77423, g77436,
g77437, g77452, g77453, g77454, g77462, g77487, g77488, g77489, g77515, g77516, g77520, g77522, g77523, g77536, g77549, g77577, g7760, g77614, g77635, g77645, g77646, g77660, g77674, g77680, g77727,
g77734, g77740, g77741, g77798, g778, g77829, g77835, g77855, g77862, g779, g77901, g77923, g77939, g77966, g77984, g78009, g78015, g78016, g78029, g78039, g78063, g78076, g78077, g78092, g78093,
g78142, g78173, g78183, g78192, g78204, g78205, g78211, g78217, g78221, g78225, g78226, g78233, g78235, g78266, g78268, g78269, g78283, g78286, g78287, g78314, g78325, g78332, g78338, g78344, g78350,
g78351, g78363, g78366, g78367, g78371, g78387, g78413, g78414, g78415, g78416, g78447, g78459, g78468, g78484, g78489, g78508, g78520, g78535, g78541, g78557, g78560, g78563, g7857, g78582, g78583,
g78623, g78641, g78642, g78643, g78657, g78677, g78703, g78710, g78717, g78731, g78733, g78741, g78773, g78793, g78826, g78844, g78845, g78849, g78851, g78853, g78858, g78862, g78866, g78867, g78896,
g78916, g78936, g78955, g78971, g78978, g78979, g7898, g78982, g78988, g78993, g78994, g79010, g79016, g79017, g79028, g79029, g7903, g79036, g79063, g79067, g79088, g79089, g79091, g79094, g79095,
g79102, g79113, g79124, g79139, g7914, g79152, g79169, g79171, g79181, g79183, g79196, g79197, g79218, g79223, g79236, g79245, g79248, g79262, g79276, g79277, g7928, g79280, g79306, g79332, g79353,
g79354, g79355, g79388, g79391, g79399, g79411, g79412, g79416, g79430, g79505, g79506, g79554, g79555, g79588, g79633, g79650, g79664, g79668, g79672, g79676, g79693, g79703, g79710, g79737, g7975,
g79761, g79778, g79782, g79783, g79788, g79793, g79796, g79797, g79805, g79808, g79844, g79859, g79860, g79866, g79875, g79876, g79877, g79921, g79922, g79939, g79940, g79946, g7997, g79997, g80003,
g80005, g80020, g80040, g80061, g80073, g80078, g80081, g80088, g80090, g80093, g80108, g80110, g80121, g80132, g80139, g80142, g80153, g80166, g80169, g80173, g80174, g80185, g80192, g80193, g80203,
g80204, g80225, g80227, g80232, g80234, g80242, g80247, g80260, g80267, g80268, g80269, g80273, g80274, g80282, g80286, g8029, g80296, g80309, g80313, g80316, g80337, g80343, g80344, g8040, g8050,
g8061, g8063, g8091, g8106, g8119, g8149, g8172, g8178, g8198, g8209, g8275, g8276, g8281, g8296, g8303, g8406, g8433, g8461, g8484, g8508, g8572, g8620, g8661, g8690, g8697,
g872, g8803, g8811, g882, g8842, g8861, g8887, g8888, g8903, g8917, g8962, g9054, g9069, g9095, g9136, g9149, g9174, g918, g9180, g9182, g9184, g919, g9196, g9233, g9234,
g9243, g9266, g9273, g928, g9299, g9326, g9327, g9342, g9413, g9433, g9452, g9461, g9498, g9516, g952, g9522, g9526, g9556, g9558, g9569, g9580, g96, g9615, g9626, g9637,
g9640, g9663, g9731, g981, g983, g9863, g9872, g9877, g9892, g99, g9915, g992, g9926, g9927, g9951, g999, g9998, maker-scaffold00002-augustus-gene-0.40, maker-scaffold00002-snap-gene-3.26, maker-scaffold00003-augustus-gene-3.12, maker-scaffold00003-snap-gene-2.39, maker-scaffold00003-snap-gene-2.41, maker-scaffold00004-augustus-gene-2.31, maker-scaffold00005-snap-gene-2.51, maker-scaffold00006-snap-gene-1.56,
maker-scaffold00009-augustus-gene-1.31, maker-scaffold00009-snap-gene-0.38, maker-scaffold00010-augustus-gene-1.34, maker-scaffold00010-snap-gene-0.38, maker-scaffold00011-snap-gene-0.30, maker-scaffold00011-snap-gene-0.31, maker-scaffold00017-snap-gene-1.65, maker-scaffold00017-snap-gene-2.30, maker-scaffold00019-snap-gene-2.16, maker-scaffold00024-augustus-gene-1.50, maker-scaffold00024-augustus-gene-1.52, maker-scaffold00028-snap-gene-1.55, maker-scaffold00030-snap-gene-2.15, maker-scaffold00032-augustus-gene-0.16, maker-scaffold00032-augustus-gene-1.45, maker-scaffold00032-snap-gene-1.47, maker-scaffold00033-snap-gene-1.40, maker-scaffold00036-augustus-gene-1.33, maker-scaffold00038-augustus-gene-2.18, maker-scaffold00041-snap-gene-0.46, maker-scaffold00042-snap-gene-0.41, maker-scaffold00043-augustus-gene-1.40, maker-scaffold00046-augustus-gene-1.28, maker-scaffold00047-snap-gene-0.23, maker-scaffold00050-augustus-gene-1.58,
maker-scaffold00050-snap-gene-0.38, maker-scaffold00050-snap-gene-1.60, maker-scaffold00050-snap-gene-1.61, maker-scaffold00051-snap-gene-1.46, maker-scaffold00054-augustus-gene-1.45, maker-scaffold00054-snap-gene-1.48, maker-scaffold00055-augustus-gene-1.38, maker-scaffold00057-augustus-gene-0.51, maker-scaffold00057-augustus-gene-1.53, maker-scaffold00059-augustus-gene-1.42, maker-scaffold00060-snap-gene-0.43, maker-scaffold00060-snap-gene-1.68, maker-scaffold00062-augustus-gene-0.20, maker-scaffold00063-snap-gene-1.47, maker-scaffold00066-augustus-gene-1.28, maker-scaffold00068-augustus-gene-1.31, maker-scaffold00074-augustus-gene-0.31, maker-scaffold00075-snap-gene-0.39, maker-scaffold00076-snap-gene-0.53, maker-scaffold00077-snap-gene-1.32, maker-scaffold00078-snap-gene-0.50, maker-scaffold00078-snap-gene-1.47, maker-scaffold00079-augustus-gene-0.30, maker-scaffold00082-snap-gene-0.37, maker-scaffold00083-augustus-gene-0.28,
maker-scaffold00083-snap-gene-1.43, maker-scaffold00084-augustus-gene-1.42, maker-scaffold00094-snap-gene-1.49, maker-scaffold00096-snap-gene-1.48, maker-scaffold00097-augustus-gene-0.32, maker-scaffold00105-augustus-gene-0.36, maker-scaffold00110-augustus-gene-1.44, maker-scaffold00111-snap-gene-0.32, maker-scaffold00122-augustus-gene-1.33, maker-scaffold00124-snap-gene-0.34, maker-scaffold00128-augustus-gene-1.29, maker-scaffold00133-augustus-gene-1.20, maker-scaffold00133-snap-gene-1.29, maker-scaffold00135-augustus-gene-1.31, maker-scaffold00136-snap-gene-0.36, maker-scaffold00136-snap-gene-1.34, maker-scaffold00141-snap-gene-0.36, maker-scaffold00143-augustus-gene-0.29, maker-scaffold00143-augustus-gene-1.24, maker-scaffold00147-snap-gene-1.33, maker-scaffold00149-snap-gene-0.43, maker-scaffold00152-snap-gene-0.23, maker-scaffold00158-augustus-gene-0.43, maker-scaffold00163-augustus-gene-1.30, maker-scaffold00165-augustus-gene-0.23,
maker-scaffold00172-augustus-gene-1.38, maker-scaffold00176-snap-gene-1.27, maker-scaffold00181-augustus-gene-0.32, maker-scaffold00186-snap-gene-0.41, maker-scaffold00190-snap-gene-1.24, maker-scaffold00198-augustus-gene-1.25, maker-scaffold00198-snap-gene-1.27, maker-scaffold00202-augustus-gene-0.30, maker-scaffold00206-augustus-gene-1.24, maker-scaffold00207-snap-gene-0.26, maker-scaffold00209-snap-gene-1.34, maker-scaffold00213-augustus-gene-1.24, maker-scaffold00213-snap-gene-0.38, maker-scaffold00213-snap-gene-0.44, maker-scaffold00213-snap-gene-0.45, maker-scaffold00215-augustus-gene-0.33, maker-scaffold00221-snap-gene-0.32, maker-scaffold00222-snap-gene-0.57, maker-scaffold00229-augustus-gene-0.43, maker-scaffold00232-augustus-gene-1.25, maker-scaffold00232-snap-gene-0.46, maker-scaffold00236-augustus-gene-0.24, maker-scaffold00237-augustus-gene-0.28, maker-scaffold00237-snap-gene-0.41, maker-scaffold00239-augustus-gene-0.40
